Guanine degradation in Derxia gummosa DSM 723

Class: Purine metabolism. Proteins placed by automatic annotation (unreviewed entries).

Sub-pathway: xanthine from guanine
Step 1 of 1: guanine deaminase (EC 3.5.4.3). Genes: guaD (A0A8B6X6P4)
  guanine + H2O + H(+) = xanthine + NH4(+) [RHEA:14665]
